# Glyoxylate and dicarboxylate metabolism - Streptococcus oralis
KEGG pathway sor00630
Organism: Streptococcus oralis (Prokaryotes > Bacteria > Bacilli > Streptococcus)
Derived from the reference map by orthology, which does not show that the pathway is active here.
Class: Metabolism > Carbohydrate metabolism

Reactions:
* Acetyl-CoA => Acetoacetyl-CoA. 2 Acetyl-CoA <=> CoA + Acetoacetyl-CoA (R00238, EC 2.3.1.9). Catalysed by acetyl-CoA C-acetyltransferase: SOR_1947.
* 2-Phosphoglycolate => Glycolate. 2-Phosphoglycolate + H2O <=> Glycolate + Orthophosphate (R01334, EC 3.1.3.18). Catalysed by phosphoglycolate phosphatase: SOR_1859.
* Glycine => L-Serine. 5,10-Methylenetetrahydrofolate + Glycine + H2O <=> Tetrahydrofolate + L-Serine (R00945, EC 2.1.2.1). Catalysed by glycine hydroxymethyltransferase: glyA (SOR_1051).
* Glycine => Ammonia. Glycine + Tetrahydrofolate + NAD+ <=> 5,10-Methylenetetrahydrofolate + Ammonia + CO2 + NADH + H+ (R01221, EC 1.4.1.27). Catalysed by dihydrolipoyl dehydrogenase: SOR_0990.
* L-Glutamate => L-Glutamine. ATP + L-Glutamate + Ammonia <=> ADP + Orthophosphate + L-Glutamine (R00253, EC 6.3.1.2). Catalysed by glutamine synthetase: glnA (SOR_0365).
* D-Glycerate => 2-Phospho-D-glycerate. D-Glycerate + ATP <=> 2-Phospho-D-glycerate + ADP (R08572, EC 2.7.1.165). Catalysed by glycerate 2-kinase: glxK (SOR_0966).
